proline degradation II

Organism: Solanum tuberosum
Source: PotatoCyc_SGN Gramene table (computationally predicted pathway/genome database)

Identifier: PWY-4561
Synonyms: proline catabolism
Pathway class: L-proline Degradation
Expected taxonomic range: Embryophyta
Evidence in the reference record: computational

Steps:
1. L-proline + an oxidized electron carrier => (S)-1-pyrroline-5-carboxylate + a reduced two electron carrier (EC 1.5.99.8; RXN-7181)
   enzyme: PROLINE DEHYDROGENASE, encoded by SGNU276105
2. (S)-1-pyrroline-5-carboxylate + NAD(P)+ + H2O => L-glutamate + NAD(P)H + H+ (EC 1.5.1.12; RXN-7183)
   no enzyme is linked to this step in the database

Genes (1): SGNU276105
